A KEGG organism pathway
Organism: Solanum stenotomum (Eukaryotes > Plants > Eudicots > Nightshade family)
Genes are placed on KEGG's reference pathway by orthology. The organism may not use every step.

Interactions and regulation (reference wiring, genes placed by orthology):
125864427 [RAPTOR]/125871703 [RAPTOR] binds 125848645 [MTOR].
125848645 [MTOR] binds 125858389 [MLST8].
The complex of 125864427 [RAPTOR]/125871703 [RAPTOR] + 125848645 [MTOR] + 125858389 [MLST8] inhibits the complex of 125850707 [ULK2] + 125858482 [ATG13]/125873276 [ATG13] + 125875794 [ATG11] + 125847994 [ATG101] by phosphorylation.
The complex of 125864427 [RAPTOR]/125871703 [RAPTOR] + 125848645 [MTOR] + 125858389 [MLST8] activates 125846611 [IGBP1]/125866586 [IGBP1].
125846611 [IGBP1]/125866586 [IGBP1] activates 125847238 [PPP2C] group (125847238 [PPP2C], 125856437 [PPP2C], 125867489 [PPP2C], 125867856 [PPP2C], 125867857 [PPP2C], 125873981 [PPP2C], 125874241 [PPP2C]).
125847238 [PPP2C] group inhibits the complex of 125850707 [ULK2] + 125858482 [ATG13]/125873276 [ATG13] + 125875794 [ATG11] + 125847994 [ATG101] by dephosphorylation.
125850707 [ULK2] activates 125858482 [ATG13]/125873276 [ATG13].
125858482 [ATG13]/125873276 [ATG13] binds 125847994 [ATG101] and 125875794 [ATG11].
125875794 [ATG11] binds 125847994 [ATG101].
125854906 [PIK3C3] activates 1-Phosphatidyl-D-myo-inositol by phosphorylation.
125871030 [ATG10L] activates 125861756 [ATG12].
125848530 [ATG5] binds 125861756 [ATG12].
125858137 [ATG16L1] binds the complex of 125861756 [ATG12] + 125848530 [ATG5].
The complex of 125858137 [ATG16L1] + 125861756 [ATG12] + 125848530 [ATG5] indirectly activates 125841989 [GABARAP] group (125841989 [GABARAP], 125842380 [GABARAP], 125846300 [GABARAP], 125849814 [GABARAP], 125860536 [GABARAP], 125864646 [GABARAP], 125876163 [GABARAP]).
The complex of 125858137 [ATG16L1] + 125861756 [ATG12] + 125848530 [ATG5] activates 125876321 [ATG3].
125876321 [ATG3] activates 125841989 [GABARAP] group.
125853422 [ATG4] activates 125841989 [GABARAP] group.
125853422 [ATG4] inhibits the complex of 125841989 [GABARAP] group + Phosphatidylethanolamine.
125844227 [ATG7] activates 125861756 [ATG12] and 125841989 [GABARAP] group.

Genes:
125854906: phosphatidylinositol 3-kinase, root isoform [K00914; EC 2.7.1.137]
125847238: serine/threonine-protein phosphatase PP2A catalytic subunit-like [K04382; EC 3.1.3.16]
125856437: serine/threonine-protein phosphatase PP2A-2 catalytic subunit-like [K04382; EC 3.1.3.16]
125867489: serine/threonine-protein phosphatase PP2A-5 catalytic subunit [K04382; EC 3.1.3.16]
125867856: serine/threonine-protein phosphatase PP2A-2 catalytic subunit-like [K04382; EC 3.1.3.16]
125867857: serine/threonine-protein phosphatase PP2A-2 catalytic subunit-like [K04382; EC 3.1.3.16]
125873981: serine/threonine-protein phosphatase PP2A catalytic subunit [K04382; EC 3.1.3.16]
125874241: serine/threonine-protein phosphatase PP2A-2 catalytic subunit [K04382; EC 3.1.3.16]
125848645: serine\/threonine-protein kinase TOR isoform X1 [K07203; EC 2.7.11.1]
125864427: regulatory-associated protein of TOR 1-like isoform X1 [K07204]
125871703: regulatory-associated protein of TOR 1-like [K07204]
125858389: target of rapamycin complex subunit LST8-1 [K08266]
125850707: serine\/threonine-protein kinase ATG1c-like isoform X1 [K08269; EC 2.7.11.1]
125875794: autophagy-related protein 11 [K08330]
125858482: autophagy-related protein 13a [K08331]
125873276: autophagy-related protein 13a-like [K08331]
125856891: serine\/threonine-protein kinase VPS15 isoform X1 [K08333; EC 2.7.11.1]
125868138: beclin-1-like protein [K08334]
125861756: ubiquitin-like protein ATG12 [K08336]
125844227: ubiquitin-like modifier-activating enzyme atg7 [K08337]
125848530: autophagy protein 5 [K08339]
125841989: autophagy-related protein 8f-like [K08341]
125842380: autophagy-related protein 8f [K08341]
125846300: autophagy-related protein 8C-like [K08341]
125849814: autophagy-related protein 8i [K08341]
125860536: autophagy-related protein 8C-like isoform X1 [K08341]
125864646: autophagy-related protein 8C-like [K08341]
125876163: autophagy-related protein 8C-like [K08341]
125853422: cysteine protease ATG4-like isoform X1 [K08342; EC 3.4.22.-]
125876321: autophagy-related protein 3 [K08343]
125846611: PP2A regulatory subunit TAP46 [K17606]
125866586: PP2A regulatory subunit TAP46-like [K17606]
125871030: ubiquitin-like-conjugating enzyme ATG10 [K17888]
125858137: autophagy-related protein 16-like isoform X1 [K17890]
125841118: autophagy-related protein 2 [K17906]
125854734: autophagy-related protein 9 [K17907]
125876996: autophagy-related protein 18b [K17908]
125847994: autophagy-related protein 101-like isoform X1 [K19730]

This pathway is Autophagy - other - Solanum stenotomum.
KEGG pathway sstn04136
Class: Cellular Processes > Transport and catabolism
